Organism: Sparus aurata. Proteins placed by automatic annotation (unreviewed entries).

Member: deoxyhypusine monooxygenase (EC 1.14.99.29). Genes: dohh (A0A671UVE7)
  [eIF5A protein]-deoxyhypusine + AH2 + O2 = [eIF5A protein]-hypusine + A + H2O [RHEA:14101]

Pathway: eIF5A hypusination (protein modification) in Sparus aurata.
